# Exopolysaccharide biosynthesis - Peribacillus sedimenti
KEGG pathway pesi00543
Organism: Peribacillus sedimenti (Prokaryotes > Bacteria > Bacilli > Peribacillus)
Genes are placed on KEGG's reference pathway by orthology. The organism may not use every step.
Only part of this genome's gene assignments is listed here.
Class: Metabolism > Glycan biosynthesis and metabolism

## Genes
  cysE (V1500_00590): serine O-acetyltransferase [K00640; EC 2.3.1.30]
